EMBL GEMs Proteiniclasticum ruminis DSM 24773: Aromatic Compounds Degradation, B Ketoadipate pathway
Organism: Proteiniclasticum ruminis DSM 24773
6 reactions and 1 gene.
The model file names no subsystems; reactions are grouped by the subsystem or pathway that their identifiers have in BiGG, VMH, KEGG or MetaCyc, so a group may be only a fragment of its pathway.

1. Dehydroshikimate dehydratase (DHSKDH), EC 4.2.1.118
   3-Dehydroshikimate → H2O + 3,4-Dihydroxybenzoate  (cytosol)

2. Protocatechuate 3 4 dioxygenase (PCADYOX), EC 1.13.11.3
   O2 + 3,4-Dihydroxybenzoate → 2 H+ + Cis,cis-Butadiene-1,2,4-tricarboxylate  (cytosol)

3. MUCCY kt (MUCCY_kt), EC 5.5.1.2
   H+ + Cis,cis-Butadiene-1,2,4-tricarboxylate → 4-Carboxymuconolactone  (cytosol)

4. 4CMLCL kt (4CMLCL_kt), EC 4.1.1.44
   H+ + 4-Carboxymuconolactone → CO2 + 5-Oxo-4,5-dihydrofuran-2-acetate  (cytosol)

5. 3-oxoadipate enol-lactone hydrolase (OXOAEL), EC 3.1.1.24
   H2O + 5-Oxo-4,5-dihydrofuran-2-acetate → H+ + 3-Oxoadipate  (cytosol)
   Genes: WP_031575091.1

6. 3-oxoadipate CoA-transferase (3OADPCOAT), EC 2.8.3.6
   Succinyl-CoA + 3-Oxoadipate → 3-Oxoadipyl-CoA + Succinate  (cytosol)